Pathway: Sulfur relay system - Streptomyces griseofuscus
KEGG pathway sgf04122
Organism: Streptomyces griseofuscus (Prokaryotes > Bacteria > Actinomycetota > Streptomyces)
The steps and any description are KEGG's general ones. This genome's genes are matched to them by orthology.
Class: Genetic Information Processing > Folding, sorting and degradation

## Interactions and regulation (reference wiring, genes placed by orthology)
* Key: -> activation, -| inhibition, => induced expression, =| repressed expression, --- binding, -+- dissociation, ..> indirect effect, -/- lost interaction, ... state change.
* HEP81_02555 [iscS]/HEP81_05613 [iscS] -> HEP81_02198 [TST]/HEP81_04148 [TST]
* HEP81_04138 [moaD]/HEP81_04245 [moaD]/HEP81_04910 [moaD] --- moeZ
* HEP81_04138 [moaD]/HEP81_04245 [moaD]/HEP81_04910 [moaD] -> HEP81_02820 [MOCS2B]
* HEP81_02555 [iscS]/HEP81_05613 [iscS] -> moeZ

## Genes
* HEP81_02555: cysteine desulfurase [K04487; EC 2.8.1.7]
* HEP81_05613: aminotransferase class V-fold PLP-dependent enzyme [K04487; EC 2.8.1.7]
* HEP81_02198: sulfurtransferase [K01011; EC 2.8.1.1, 2.8.1.2]
* HEP81_04148: thiosulfate sulfurtransferase [K01011; EC 2.8.1.1, 2.8.1.2]
* mnmA (HEP81_02554): tRNA 2-thiouridine(34) synthase MnmA [K00566; EC 2.8.1.13]
* HEP81_02820: molybdenum cofactor biosynthesis protein MoaE [K03635; EC 2.8.1.12]
* moaA_1 (HEP81_05948): GTP 3',8-cyclase MoaA [K03639; EC 4.1.99.22]
* HEP81_04138: molybdopterin converting factor [K03636]
* HEP81_04245: MoaD/ThiS family protein [K03636]
* HEP81_04910: ThiS family protein [K03636]
* moeZ (HEP81_02845): adenylyltransferase/sulfurtransferase MoeZ [K21147; EC 2.7.7.80, 2.7.7.-, 2.8.1.11, 2.8.1.-]
* moaC (HEP81_04465): cyclic pyranopterin monophosphate synthase MoaC [K03637; EC 4.6.1.17]
* thiS (HEP81_05657): sulfur carrier protein ThiS [K03154]
* HEP81_04911: cysteine synthase [K21148; EC 2.5.1.113]
* HEP81_04909: M67 family peptidase [K21140; EC 3.13.1.6]
